Organism: Dictyobacter arantiisoli. Proteins placed by automatic annotation (unreviewed entries).

Member. Genes: KDI_35380 (A0A5A5TGC5)
  C-terminal L-cysteinyl-[HypE protein] + carbamoyl phosphate + ATP + H2O = C-terminal S-carboxamide-L-cysteinyl-[HypE protein] + AMP + phosphate + diphosphate + H(+) [RHEA:55636]

Pathway: [NiFe] hydrogenase maturation (protein modification) in Dictyobacter arantiisoli.
